One subsystem of EMBL GEMs Ruegeria mobilis F1926, a genome-scale metabolic model of Ruegeria mobilis F1926: 11 reactions and 10 genes.
The model file names no subsystems; reactions are grouped by the subsystem or pathway that their identifiers have in BiGG, VMH, KEGG or MetaCyc, so a group may be only a fragment of its pathway.

- H2O + Two linked disacharide pentapeptide and tripeptide murein units (uncrosslinked, middle of chain) → D-Alanine + Two linked disacharide tetrapeptide and tripeptide murein units (uncrosslinked, middle of chain) in the periplasm. Murein D,D-carboxypeptidase (murein5p3p) (periplasm) (EC 3.4.16.4), encoded by K529_RS12170 [WP_005629955_1] or K529_RS19580 [WP_046002775_1] or dacB [WP_046002832_1].
- 2 Undecaprenyl-diphospho-N-acetylmuramoyl-(N-acetylglucosamine)-L-ala-D-glu-meso-2,6-diaminopimeloyl-D-ala-D-ala [cytosol] → 2 H+ [cytosol] + 2 Undecaprenyl diphosphate [cytosol] + Two linked disacharide pentapeptide murein units (uncrosslinked, middle of chain) [periplasm]. Murein polymerizing transglycosylase, encoded by K529_RS09075 [WP_005610116_1] or K529_RS12645 [WP_005631758_1] or WP_046002076.1 or K529_RS03795 [WP_046002860_1] or (WP_046002076.1 and murJ [WP_046002502_1]).
- Two linked disacharide pentapeptide murein units (uncrosslinked, middle of chain) → D-Alanine + Two disacharide linked murein units, pentapeptide crosslinked tetrapeptide (A2pm->D-ala) (middle of chain) in the periplasm. Murein crosslinking transpeptidase 1A:(A2pm->D-ala) (periplasm), encoded by mrdA [WP_005623156_1] or K529_RS12645 [WP_005631758_1].
- H2O + Two disacharide linked murein units, pentapeptide crosslinked tetrapeptide (A2pm->D-ala) (middle of chain) → D-Alanine + Two disacharide linked murein units, tetrapeptide corsslinked tetrapeptide (A2pm->D-ala) (middle of chain) in the periplasm. Murein D,D-carboxypeptidase (murein5px4p) (periplasm) (EC 3.4.16.4), encoded by K529_RS12170 [WP_005629955_1] or K529_RS19580 [WP_046002775_1] or dacB [WP_046002832_1].
- Two linked disacharide pentapeptide murein units (uncrosslinked, middle of chain) → D-Alanyl-D-alanine + Two disacharide linked murein units, pentapeptide corsslinked tripeptide (A2pm->A2pm) (middle of chain) in the periplasm. Murein crosslinking transpeptidase 1B:(A2pm->A2pm) (periplasm), encoded by mrdA [WP_005623156_1] or K529_RS12645 [WP_005631758_1].
- H2O + Two disacharide linked murein units, pentapeptide corsslinked tripeptide (A2pm->A2pm) (middle of chain) → D-Alanyl-D-alanine + Two disacharide linked murein units, tripeptide crosslinked tripeptide (A2pm->A2pm) (middle of chain) in the periplasm. Murein L,D-carboxypeptidase (murein5px3p) (periplasm) (EC 3.4.17.13), no gene assigned.
- H2O + Two linked disacharide pentapeptide murein units (uncrosslinked, middle of chain) → D-Alanine + Two linked disacharide pentapeptide and tetrapeptide murein units (uncrosslinked, middle of chain) in the periplasm. Murein D,D-carboxypeptidase (murein5p5p) (periplasm) (EC 3.4.16.4), encoded by K529_RS12170 [WP_005629955_1] or K529_RS19580 [WP_046002775_1] or dacB [WP_046002832_1].
- H2O + Two linked disacharide pentapeptide and tetrapeptide murein units (uncrosslinked, middle of chain) → D-Alanine + Two linked disacharide tetrapeptide murein units (uncrosslinked, middle of chain) in the periplasm. Murein D,D-carboxypeptidase (murein5p4p) (periplasm) (EC 3.4.16.4), encoded by K529_RS12170 [WP_005629955_1] or K529_RS19580 [WP_046002775_1] or dacB [WP_046002832_1].
- Undecaprenyl-diphospho-N-acetylmuramoyl-(N-acetylglucosamine)-L-ala-D-glu-meso-2,6-diaminopimeloyl-D-ala-D-ala [cytosol] + Two linked disacharide pentapeptide murein units (uncrosslinked, middle of chain) [periplasm] → H+ [cytosol] + Undecaprenyl diphosphate [cytosol] + Three linked disacharide pentapeptide murein units (uncrosslinked, middle of chain) [periplasm]. Murein polymerizing transglycosylase 2 (three linked units), encoded by mtgA [WP_005618376_1] or K529_RS12645 [WP_005631758_1] or WP_046002076.1 or (WP_046002076.1 and murJ [WP_046002502_1]).
- Three linked disacharide pentapeptide murein units (uncrosslinked, middle of chain) → 2 D-Alanine + Three disacharide linked murein units (pentapeptide crosslinked tetrapeptide (A2pm->D-ala) tetrapeptide corsslinked tetrapeptide (A2pm->D-ala)) (middle of chain) in the periplasm. Murein crosslinking transpeptidase 1A:(A2pm->D-ala) (periplasm), encoded by mrdA [WP_005623156_1] or K529_RS12645 [WP_005631758_1].
- H2O + Three disacharide linked murein units (pentapeptide crosslinked tetrapeptide (A2pm->D-ala) tetrapeptide corsslinked tetrapeptide (A2pm->D-ala)) (middle of chain) → D-Alanine + Three disacharide linked murein units (tetrapeptide crosslinked tetrapeptide (A2pm->D-ala) & tetrapeptide corsslinked tetrapeptide (A2pm->D-ala)) (middle of chain) in the periplasm. Murein D,D-carboxypeptidase (murein5px4px4p) (periplasm) (EC 3.4.16.4), encoded by K529_RS12170 [WP_005629955_1] or K529_RS19580 [WP_046002775_1] or dacB [WP_046002832_1].

Genes: mrdA, K529_RS12645, K529_RS12170, K529_RS19580, dacB, K529_RS09075, WP_046002076.1, K529_RS03795, murJ, mtgA

Subsystem: Murein Biosynthesis